Organism: Thiorhodococcus drewsii AZ1. Proteins placed by automatic annotation (unreviewed entries).

Sub-pathway: IMP from 5-formamido-1-(5-phospho-D-ribosyl)imidazole-4-carboxamide
Step 1 of 1: IMP cyclohydrolase (EC 3.5.4.10); phosphoribosylaminoimidazolecarboxamide formyltransferase (EC 2.1.2.3). Genes: purH (ThidrDRAFT_0089, G2DW28)
  IMP + H2O = 5-formamido-1-(5-phospho-D-ribosyl)imidazole-4-carboxamide [RHEA:18445]
  (6R)-10-formyltetrahydrofolate + 5-amino-1-(5-phospho-beta-D-ribosyl)imidazole-4-carboxamide = 5-formamido-1-(5-phospho-D-ribosyl)imidazole-4-carboxamide + (6S)-5,6,7,8-tetrahydrofolate [RHEA:22192]

Sub-pathway: N(1)-(5-phospho-D-ribosyl)glycinamide from 5-phospho-alpha-D-ribose 1-diphosphate
Step 1 of 2: amidophosphoribosyltransferase (EC 2.4.2.14). Genes: purF (ThidrDRAFT_3821, G2E6A8)
  5-phospho-beta-D-ribosylamine + L-glutamate + diphosphate = 5-phospho-alpha-D-ribose 1-diphosphate + L-glutamine + H2O [RHEA:14905]
Step 2 of 2: phosphoribosylamine--glycine ligase (EC 6.3.4.13). Genes: purD (ThidrDRAFT_0091, G2DW30)
  5-phospho-beta-D-ribosylamine + glycine + ATP = N(1)-(5-phospho-beta-D-ribosyl)glycinamide + ADP + phosphate + H(+) [RHEA:17453]

Sub-pathway: N(2)-formyl-N(1)-(5-phospho-D-ribosyl)glycinamide from N(1)-(5-phospho-D-ribosyl)glycinamide (10-formyl THF route)
Step 1 of 1: phosphoribosylglycinamide formyltransferase 1 (EC 2.1.2.2). Genes: purN (ThidrDRAFT_1434, G2DZH1)
  N(1)-(5-phospho-beta-D-ribosyl)glycinamide + (6R)-10-formyltetrahydrofolate = N(2)-formyl-N(1)-(5-phospho-beta-D-ribosyl)glycinamide + (6S)-5,6,7,8-tetrahydrofolate + H(+) [RHEA:15053]

Sub-pathway: N(2)-formyl-N(1)-(5-phospho-D-ribosyl)glycinamide from N(1)-(5-phospho-D-ribosyl)glycinamide (formate route)
Step 1 of 1: phosphoribosylglycinamide formyltransferase 2 (EC 6.3.1.21). Genes: purT (ThidrDRAFT_1518, G2DZQ5)
  N(1)-(5-phospho-beta-D-ribosyl)glycinamide + formate + ATP = N(2)-formyl-N(1)-(5-phospho-beta-D-ribosyl)glycinamide + ADP + phosphate + H(+) [RHEA:24829]

Sub-pathway: 5-amino-1-(5-phospho-D-ribosyl)imidazole from N(2)-formyl-N(1)-(5-phospho-D-ribosyl)glycinamide
Step 1 of 2: phosphoribosylformylglycinamidine synthase (EC 6.3.5.3). Genes: purL (ThidrDRAFT_3891, G2E6H8)
  N(2)-formyl-N(1)-(5-phospho-beta-D-ribosyl)glycinamide + L-glutamine + ATP + H2O = 2-formamido-N(1)-(5-O-phospho-beta-D-ribosyl)acetamidine + L-glutamate + ADP + phosphate + H(+) [RHEA:17129]
Step 2 of 2: phosphoribosylformylglycinamidine cyclo-ligase (EC 6.3.3.1). Genes: purM (ThidrDRAFT_1435, G2DZH2)
  2-formamido-N(1)-(5-O-phospho-beta-D-ribosyl)acetamidine + ATP = 5-amino-1-(5-phospho-beta-D-ribosyl)imidazole + ADP + phosphate + H(+) [RHEA:23032]

Sub-pathway: 5-amino-1-(5-phospho-D-ribosyl)imidazole-4-carboxylate from 5-amino-1-(5-phospho-D-ribosyl)imidazole (N5-CAIR route)
Step 1 of 2: 5-(carboxyamino)imidazole ribonucleotide synthase (EC 6.3.4.18). Genes: purK (ThidrDRAFT_2098, G2E1D5)
  5-amino-1-(5-phospho-beta-D-ribosyl)imidazole + hydrogencarbonate + ATP = 5-carboxyamino-1-(5-phospho-D-ribosyl)imidazole + ADP + phosphate + 2 H(+) [RHEA:19317]
Step 2 of 2: 5-(carboxyamino)imidazole ribonucleotide mutase (EC 5.4.99.18). Genes: purE (ThidrDRAFT_2097, G2E1D4)
  5-carboxyamino-1-(5-phospho-D-ribosyl)imidazole + H(+) = 5-amino-1-(5-phospho-D-ribosyl)imidazole-4-carboxylate [RHEA:13193]

Sub-pathway: 5-amino-1-(5-phospho-D-ribosyl)imidazole-4-carboxamide from 5-amino-1-(5-phospho-D-ribosyl)imidazole-4-carboxylate
Step 1 of 2: phosphoribosylaminoimidazolesuccinocarboxamide synthase (EC 6.3.2.6). Genes: purC (ThidrDRAFT_1702, G2E089)
  5-amino-1-(5-phospho-D-ribosyl)imidazole-4-carboxylate + L-aspartate + ATP = (2S)-2-[5-amino-1-(5-phospho-beta-D-ribosyl)imidazole-4-carboxamido]succinate + ADP + phosphate + 2 H(+) [RHEA:22628]
Step 2 of 2: adenylosuccinate lyase (EC 4.3.2.2). Genes: ThidrDRAFT_0319 (G2DWD0)
  N(6)-(1,2-dicarboxyethyl)-AMP = fumarate + AMP [RHEA:16853]
  (2S)-2-[5-amino-1-(5-phospho-beta-D-ribosyl)imidazole-4-carboxamido]succinate = 5-amino-1-(5-phospho-beta-D-ribosyl)imidazole-4-carboxamide + fumarate [RHEA:23920]

Pathway: IMP biosynthesis via de novo pathway (purine metabolism) in Thiorhodococcus drewsii AZ1.
